Organism: Rhinocladiella mackenziei CBS 650.93. Proteins placed by automatic annotation (unreviewed entries).

Other members. Genes: Z518_10916 (A0A0D2I2N3)

Pathway: pyridoxal 5'-phosphate salvage (cofactor metabolism) in Rhinocladiella mackenziei CBS 650.93.
